MapMan bin: Vesicle trafficking > endocytic trafficking > clathrin-independent machinery
Species: Phyllostachys edulis
Database: MapMan bin assignment (PLAZA 5.0)
Identifier: 22.4.5
Parent bin: Vesicle trafficking > endocytic trafficking
Child terms with annotated genes: Vesicle trafficking > endocytic trafficking > clathrin-independent machinery > adapter protein (Flotillin) (1)

Vesicle trafficking > endocytic trafficking > clathrin-independent machinery > adapter protein (Flotillin) (1):
PH02Gene11625
